FMN biosynthesis in Corallococcus carmarthensis

Class: Cofactor biosynthesis. Proteins placed by automatic annotation (unreviewed entries).

Sub-pathway: FMN from riboflavin (ATP route)
Step 1 of 1: riboflavin kinase (EC 2.7.1.26); FAD synthase (EC 2.7.7.2). Genes: D7X32_13770 (A0A3A8K5J8)
  riboflavin + ATP = FMN + ADP + H(+) [RHEA:14357]
  FMN + ATP + H(+) = FAD + diphosphate [RHEA:17237]
